EMBL GEMs Chryseobacterium piscicola DSM 21068: 4 hydroxyphenylacetate catabolism
Organism: Chryseobacterium piscicola DSM 21068
6 reactions and 1 gene.
The model file names no subsystems; reactions are grouped by the subsystem or pathway that their identifiers have in BiGG, VMH, KEGG or MetaCyc, so a group may be only a fragment of its pathway.

1. 4 hydroxyphenylacetate 3 monooxygenase FADH2 (4HOXPACMOF), EC 1.14.14.9
   FADH2 + O2 + 4-Hydroxyphenylacetate -> FAD + H2O + 3-4-Dihydroxyphenylacetate  (cytosol)

2. 3 4 dihydroxyphenylacetate 2 3 dioxygenase (DHPDO), EC 1.13.11.15
   O2 + 3-4-Dihydroxyphenylacetate -> H+ + 2-Hydroxy-5-carboxymethylmuconate-Semialdehyde  (cytosol)

3. 4 carboxy 2 hydroxymuconate 6 semialdehyde dehydrogenase (CMCMSAD), EC 1.2.1.60
   H2O + NAD+ + 2-Hydroxy-5-carboxymethylmuconate-Semialdehyde -> 2 H+ + NADH + 5-Carboxymethyl-2-hydroxymuconate  (cytosol)

4. 5 carboxy 2 oxohept 3 enedioate decarboxylation (OPTCCL)
   H+ + 5-Carboxy-2-oxohept-3-enedioate -> CO2 + 2-Hydroxyhepta-2-4-dienedioate  (cytosol)
   Genes: WP_076451578.1

5. 2hh24dd hydratase (2HH24DDH)
   H2O + 2-Hydroxyhepta-2-4-dienedioate -> 4-Hydroxy-2-ketopimelate  (cytosol)

6. 4h2kpi Lyase (4H2KPILY), EC 4.1.2.52
   4-Hydroxy-2-ketopimelate -> Pyruvate + Succinic semialdehyde  (cytosol)